# Protein biosynthesis > translation initiation > mRNA loading > mRNA poly-A-tail binding factor (PABP)

Organism: Daucus carota
Source: MapMan bin assignment (PLAZA 5.0)

Genes assigned to this bin (9):
- DCAR_007593
- DCAR_008811
- DCAR_011437
- DCAR_012787
- DCAR_017645
- DCAR_019434
- DCAR_020922
- DCAR_022009
- DCAR_029076

Identifier: 17.4.2.5
Parent bin: Protein biosynthesis > translation initiation > mRNA loading
